NAD Metabolism in Methylophilus methylotrophus DSM 46235 ATCC 53528
Subsystem of EMBL GEMs Methylophilus methylotrophus DSM 46235 ATCC 53528, a genome-scale metabolic model of Methylophilus methylotrophus DSM 46235 ATCC 53528. It holds 6 reactions and 3 genes.
The model file names no subsystems; reactions are grouped by the subsystem or pathway that their identifiers have in BiGG, VMH, KEGG or MetaCyc, so a group may be only a fragment of its pathway.

1. Nicotinate-mononucleotide adenylyltransferase, EC 6.3.5.1
   ATP + Deamino-NAD+ + L-Glutamine + H2O -> AMP + L-Glutamate + H+ + NAD+ + Diphosphate  (cytosol)
   Genes: WP_018985879.1

2. Nicotinamide ribonucleotide phosphohydrolase, EC 3.1.3.5
   H2O + NMN -> Phosphate + N Ribosylnicotinamide C11H15N2O5  (cytosol)
   Genes: WP_018985876.1 or WP_018986304.1

3. Purine nucleoside phosphorylase, EC 2.4.2.1
   Phosphate + N Ribosylnicotinamide C11H15N2O5 <-> H+ + Nicotinamide + Alpha-D-Ribose 1-phosphate  (cytosol)

4. Nucleotide phosphatase, EC 2.4.2.1
   H+ + Nicotinate + Alpha-D-Ribose 1-phosphate -> Phosphate + Nicotinate D-ribonucleoside  (cytosol)

5. Nicotinate D-ribonucleotide synthase (ATP), EC 2.7.1.173
   ATP + Nicotinate D-ribonucleoside -> ADP + H+ + Nicotinate D-ribonucleotide  (cytosol)
   Genes: WP_018985876.1

6. 5'-nucleotidase, EC 3.1.3.5
   H2O + Nicotinate D-ribonucleotide -> Phosphate + Nicotinate D-ribonucleoside  (cytosol)
   Genes: WP_018986304.1